FMN biosynthesis in Thermaurantimonas aggregans

Class: Cofactor biosynthesis. Proteins placed by automatic annotation (unreviewed entries).

Sub-pathway: FMN from riboflavin (ATP route)
Step 1 of 1: riboflavin kinase (EC 2.7.1.26); FAD synthase (EC 2.7.7.2). Genes: ribF (JCM31826_09240, A0A401XKB2)
  riboflavin + ATP = FMN + ADP + H(+) [RHEA:14357]
  FMN + ATP + H(+) = FAD + diphosphate [RHEA:17237]
